Organism: Mus musculus (translated from human by orthology)
Evidence: text mining, prediction, high-throughput screens or automatic expansion of pathway diagrams; not curated as such by hand

Text-mined or predicted regulation:
1. Transcription factors without a cited paper, each regulates transcription of [this gene product]: E2f1 [ENCODE-proximal, PAZAR, DoRothEA confidence D]; E2f4, Stat1 [PAZAR, DoRothEA confidence D]

Target: Chrna5
Identifier: Q2MKA5
Protein name: Neuronal acetylcholine receptor subunit alpha-5